# AT5G43410 targets

Organism: Arabidopsis thaliana
Source: PlantRegMap
Method: promoter motif matches that lie in conserved elements or pass the FunTFBS conservation filter

Targets with a functional binding site (FunTFBS) (115):
GCL2, AT3G13700, TOP3A, AT5G06210, SULA, AT2G42710, AT1G05136, AT3G50030, emb2734, AT1G10140, AT2G44500, ARP6, AT4G25386, ENO1, ADNT1, AT1G71140, EMB2786, LSM1B, VIP5, WRKY45, AT4G30780, cICDH, AT4G26980, MCM8, AT1G78910,
AT1G53785, FRA1, AT3G14075, ORA59, AT1G17665, RAS1, HVA22K, AT5G27970, PRA1.F4, AT3G59068, AT1G19960, AT2G13440, UP6, TRM10, PUP7, AT5G67290, STY2, UBC29, AT4G17760, NFD1, TIM13, AT3G49910, AT1G06840, NF-YA6, AT3G45638,
AT2G17630, AT3G53890, PDE320, AT1G53760, TSK, RLK902, AT5G23520, AT2G01810, MPK3, GSTU13, AT5G51960, AT1G18540, AT5G16090, AT5G02220, WRKY33, AT5G67220, HSF1, VRN5, PEP, AT1G34360, AT1G14810, AT4G25719, ASA1, AT1G30475, AGD6,
PUP14, SOS4, ABR1, GSTU12, SHI, AT5G03870, 2-Cys Prx B, RAD23A, STY1, PEX13, GPAT6, AT4G13720, AT2G40820, AT4G18205, ANT1, MIR403, AT1G79260, AT5G47690, AT3G52060, AT5G47030, AT1G53430, BIOF, AT2G20330, AT3G19360, AT2G46900,
DRH1, AT2G21290, ADF1, CLV1, FCLY, PHT3;3, ERF11, ATNTT2, AT3G52070, AT4G25710, COPT3, AT1G16740, IMS1, AT5G19890, WTF9

Targets with a motif in a conserved element (934):
AT4G28180, AT2G42080, AT2G33847, AT3G54750, WRKY75, Cand1, AT1G71850, RAB1C, psbC, AT4G08580, AT4G20080, AT3G22980, AT1G50510, AT4G39404, AT1G57860, EMB1303, AT1G03650, AT2G23390, ATG10, MRH2, EXPA9, AT3G53440, AT5G21020, AT1G62590, ATMG01330,
AT1G33415, AT1G69000, FASS, AT2G07763, ATMG01370, AT5G02450, AT1G69300, EXO84B, AT2G07762, ARV1, GLB1, AT4G09580, ATRAD17, AT4G21902, AT3G63390, ERF38, mtACP2, AMK2, FHA2, UPS2, AT5G19960, AT3G08930, AT5G24130, MMH-1, ABCI1,
HTB11, ALF4, Lhca6, AT5G58450, AT3G63480, AT3G45180, PERK14, AT1G08410, AT2G31018, SAR1, CMT2, AT1G74370, AT1G16650, AT4G31430, PSP, ccmFN1, AT3G58140, AT3G02420, AT5G16470, AT1G01453, NAF1, AT4G26480, AT5G04520, AT1G78790, AT5G05330,
AT2G17020, AT4G01897, PDE247, AT4G24050, AT4G23930, ERF1-2, AT1G55880, AT1G04945, NAGK, AT1G30800, AT5G38670, AT1G22860, ATMG00340, AT5G28660, AT1G27570, AT1G14970, AT2G28600, ITPK4, AT1G02740, SNRK2.3, AT1G75210, AT4G01860, TSA1, AT2G34290, IMPL1,
AT5G55210, AT1G03150, SHOT1, AT5G04885, AT5G64650, CPB, AT1G01910, AT4G32960, NPX1, AT4G35380, AT5G07960, AT5G14850, CLE40, AT1G75335, ATMG00800, AT3G22660, AT1G52750, AT3G26580, AT3G54250, ATMG00660, AT1G24050, AT3G11120, AT3G02590, AT3G03150, CFIM-25,
PAC, AT5G55220, AT5G65570, AT3G45770, AT5G64735, AT1G15150, AT5G14970, AT4G38495, AT2G02970, APR2, AT2G15610, PGY1, TAFII21, Tic20-I, LAX1, AT3G59980, BIO2, AT1G29680, AT5G67170, AT3G07215, AT5G42770, AT-HF, AT4G33355, AT3G14120, AT2G44735,
ELO3, AT4G27870, AT5G19300, AT4G07950, IAA20, ELF7, AT3G09410, MYB119, AT1G75200, SDN3, ABCB29, AT5G48730, AT5G50460, ER-ANT1, AT1G62790, AT3G11460, FHY1, AT1G62970, AT3G56200, AT5G13760, AT1G02960, DECOY, AT1G54680, RS2Z32, AT4G35730,
AT1G02890, ISPF, CNGC18, NBP35, TAF15b, VAMP714, CKA2, AT2G30760, AT5G52960, PnsB1, NAC015, EXO70D3, HY5, AT3G56120, Tic20-IV, ABCG31, NIC2, IMD1, TOM22-V, AT4G01040, AT4G38710, SIB1, HTR11, AT1G55265, NTRC,
BGLU46, AT2G18400, IMD3, ATMG00665, LSP1, MIR848, AT2G17360, AT1G31870, AT2G44040, NIT4, ZPR3, PRP39, AT5G01175, AT2G16800, Y14, AT2G17705, CFM2, AT1G56220, AT1G12160, AT1G30090, TAS2, HSP93-III, AT5G53070, AT5G44760, SIGC,
AT2G02160, CYCP4;1, MSH2, AT2G22802, GSL1, ARP5, AT1G74929, ATSUV3, AT3G26700, AT1G06200, QQT1, AT1G53330, AT5G61865, OTP85, LHCB4.2, PLA2-ALPHA, AT2G48080, AT3G24570, AT1G14310, DTA4, AT3G19940, AT1G55820, FMO GS-OX5, AT2G07751, CKA3,
TET12, FTRA2, AT2G35040, AT1G16480, AT1G48360, CalS7, AT1G55930, EXO70E2, ATMG00960, AT4G39870, ATMG01380, AT4G31810, AT1G76590, AT1G61770, AT1G08390, AT1G50410, AT5G25080, AT1G14300, AT4G38932, AT3G09580, RPS2, AT5G64680, AT2G20920, AT5G18525, eIF6A,
AT1G23070, AT5G64090, OLEO1, AT3G13190, AT1G12020, AT4G36580, CRD1, RRG, AT4G19400, AT1G20060, AT3G10060, AT2G17850, AT1G77770, AT5G05450, AT2G43235, ACA4, AT5G55600, AT3G01313, AT1G66475, ROS3, AT2G07753, AT1G52220, AT4G33560, AT4G02000, AT2G42020,
PFK6, MYC3, AT1G20691, AT2G24360, AT5G22280, PIP2;4, AT3G57210, AT3G61420, AT5G50890, IMD2, SYN1, AT2G17030, AT3G58020, RECQL2, AT5G25070, TIM44-1, SVL1, AT5G02815, AT5G07135, PPa3, EIF4B1, MS5, CIL, CH1, AT1G15900,
AT4G01400, RHB1A, AT1G78990, AT2G33840, Fes1C, AT4G39150, AT3G58110, AT2G24395, AT2G39020, ATMG00790, AT2G44730, BTI1, AT1G33290, APPR6, AT1G24350, RS31a, AT3G62422, AT4G23330, CUL1, AT5G51110, AT2G03667, AT4G15810, AT1G02160, PRORP2, AT2G47020,
AT5G19900, EMB1873, LWD2, AT1G24580, SIB2, AT5G18180, AGL30, AIRP2, BGAL16, AT1G64142, AT2G41130, AT3G07565, AT3G52860, ORG4, HIT1, AT2G03380, AT5G01940, AT1G68770, XIF, AT1G29320, PA200, AT5G14680, TERT, RBP45A, AT2G40430,
LBD11, MRPL11, MTM1, ECR1, AT3G55690, AT1G57660, AT2G43760, AT3G26630, ACA11, AT3G04490, AT4G02725, GCH, AT3G48490, AT4G08460, AT1G53325, MEF19, AT5G64670, PHR1, SLO1, AT1G66510, AT2G22400, IMPA-7, AKR2, AT4G19010, AT4G14310,
AT5G62570, AT4G19220, AT3G01085, AGC2-1, PTP1, AT1G10720, HDA14, AT3G07530, AT4G16155, EMB2752, SNRK2.2, AT4G37380, AT3G01360, PSAD-2, HEN2, VFB1, AT2G02400, AT2G07715, MUR3, AT5G06360, FtsHi1, ENODL7, emb2742, HPL1, AT5G66860,
ABO5, AT1G72460, AT1G79020, AT1G01920, AT3G29330, AT1G14060, AT2G28790, AT4G27270, AT2G31140, LTPG1, GAUT3, AT2G48100, PP2-A15, ATRPAC42, AT4G38140, MLO13, AT1G63550, PSAO, AT3G24040, SK21, AT4G06599, ZPR4, AT5G16860, emb1473, AT1G29470,
HMA5, HB-8, AT5G08090, PAP23, AT5G56670, TPR16, SECE1, AT1G08750, AT5G36280, HMGB2, AT1G12150, QUA1, RIE1, AT5G58160, AT1G77460, UTR1, RBOHB, AT3G09430, AT3G13225, AT3G49200, AT3G51650, AT2G27340, AT4G36520, AGO5, AT3G46600,
FLA8, AT1G71730, AGO3, AT1G16489, RPL9, AT4G19150, AT3G22100, AT5G26890, AT3G11960, AT2G21700, AT2G44255, AT1G02750, PABN1, AT5G14050, RABA1g, ALPHA-VPE, GLT1, GER2, AT2G07768, AT1G10310, LPPbeta, RGLG3, AT1G15230, PDCB5, AT1G48210,
TBL27, AT1G65230, IQD27, AT1G15165, AT5G63480, AT2G01070, NRPB5, AT5G27410, AT1G53440, APC7, AT3G58660, AT5G58530, EDA9, ILP1, AT4G00585, AT3G51980, ACLA-3, HRD, AT1G70220, RAP2.9, NRPB2, AT2G41225, UCC2, AT1G03140, RHL2,
AT1G73820, AT1G56140, AT2G21090, ABCB12, BET10, SIP2, AT3G02390, AT2G01060, HSFA2, GAMMA-H2AX, AT2G23321, AT1G03940, AT5G24640, AT1G10730, BRXL1, AT5G49400, AT1G20290, AT1G60545, AT3G02080, AT2G22530, AT1G11510, AT4G15885, AT1G64510, AT3G52130, AT5G38520,
AT3G46450, AT1G31410, AT2G35605, PUB49, AT1G15240, WTF1, UGT72E3, BZIP53, BOP2, NF-YC1, AT2G05812, VAB1, AT1G73940, AT1G01100, ftsh4, NAC066, AT5G15400, AT1G55890, AT2G01021, DAA1, STP12, AT2G07761, FZR3, MENG, EMB93,
AT1G44920, CIB22, AT1G07160, AT2G15630, AT1G80750, AT1G08280, AT1G03760, AT2G03660, AT5G01670, RAP2.7, FEI1, AT1G54670, AT1G62181, DI21, SPL14, AT2G27330, SK2, AT2G04230, AtPOT1b, AT3G13223, ORP1A, AT1G64140, GRF6, AT3G03010, AT3G03890,
HAG1, AT1G05840, AT4G19440, AT4G32510, AT4G28200, AT3G51057, NF-YC11, ATG18C, AT5G48240, AT1G32530, AT3G54625, AT1G72090, AT5G62650, AT3G41979, AT3G51644, AT1G17860, CCC1, RABH1a, AT3G49100, AT2G46490, AT3G01316, AT1G13610, NAC070, PUP18, AT1G69070,
AT4G12060, GIP1, STP6, OVA1, AT1G50380, AT2G06960, ACR5, AT2G31920, AT1G20065, ATMG00360, AT5G47090, AT4G33060, AT3G29305, CAT5, AT2G35050, LFR, RLK, AT1G64107, HA5, AMT1;4, AT5G18200, E1 ALPHA, AT5G63520, PIRL2, AT3G63400,
AT1G62780, AT1G07170, AT2G42230, AT4G28020, AT5G43590, AT4G09649, AT1G43860, UBP7, P5CS1, HP6, AT1G21327, PRORP3, FLU, LOH1, AT1G19230, AT3G12260, TEX1, AT4G14920, AT4G39986, FHIT, PHOS32, AT2G07707, AT2G01020, DEAR2, c-NAD-MDH1,
TIC21, AT1G49170, ABO6, GLCAK, AT4G28652, RPSAb, AMT1;1, AT5G63680, AT1G71740, AT3G02760, AT1G61353, CPK18, BAS1, AT1G06210, AT4G02820, CYCA3;4, NAC077, AT1G24040, SK20, AT1G05380, AT1G70600, AT2G44420, CRK24, AT5G49110, AT4G04790,
AT3G22920, FES1, AT4G15030, AT1G65080, SC35, ATMG00060, AT4G21065, ATMG00350, AT1G63280, AT5G42320, AT5G05710, LINC1, MYB68, AT1G78265, CARAB-AK-LYS, AT2G21860, AT3G48880, BEH4, MGT7, AT5G01780, AT2G14700, AT2G42240, AT1G04930, AT3G48810, AT1G27200,
AT3G15280, AT4G39675, XRN3, CCS, AT1G14686, AT5G63000, IRX9-L, atp8, AT4G27100, CSP3, PID2, AT2G45315, AT5G47660, AT2G43370, MAP65-5, AT4G27852, AT2G37362, PSAD-1, VPS35A, AT5G53440, AT1G13910, AT5G57391, AT1G72530, AT1G11220, AT2G18750,
AT1G48200, AT2G23070, AT3G01705, AT3G04732, AT5G27400, AT1G64620, AT4G15820, RPS14, AT1G57720, HVA22H, PLS, cpHsc70-2, LACS6, AT2G25800, BSK11, AT2G47370, AT3G03610, AT1G70640, PERK6, AT3G50790, CRSH, AT5G17410, AT5G44450, AT3G05250, BTF3,
AT1G12130, AT1G33250, AT5G16340, AT1G47900, AT2G38330, IQD23, AT2G43140, AT1G15825, AT3G05746, AT3G25430, AT2G34970, AT3G18535, AT5G67010, OTP43, ELP2, AT3G09630, AT2G25640, AT5G27330, EIF2, AT3G42660, MGP3, AT2G29820, AT5G06280, AT5G02870, U6-1,
OMR1, ARP7, AT3G13180, AT1G16445, AT1G12790, FPA, AT2G27505, AT3G61010, AT2G20690, EX1, AT3G18950, DYW1, STRS2, AT5G06120, AT2G40760, RBL7, AT3G45880, AT1G21610, AT5G07140, FBP7, AT4G25550, AT3G56770, AT1G03540, AT2G23118, AT4G13500,
PTAC6, CSR1, AHG2, RAD54, AT3G22410, AT3G01820, AT4G36808, AT3G57570, AT3G18310, AT5G42120, OTC, LCV1, PFK2, RALF23, COS1, AT5G47360, AT4G11300, AT2G37240, AT3G44190, PRHA, AT2G18410, NHL25, AT5G09770, CPK16, AT4G21720,
NOXY38, ADR1-L2, AT3G11450, VIP3, EMB2261, AT1G51550, PSKR2, AT2G13422, PUB24, AT5G27390, AT2G07752, AT1G03022, PDIL5-1, APE1, AT3G48800, AT1G08400, AT4G35850, AT3G45740, AT3G49560, SOS5, UPL1, AT1G80620, AT5G65560, AT1G65020, AT4G19390,
AT-IE, EMB3142, AT5G12190, FRO3, AT3G19508, ASG3, AT5G57290, AT1G23890, AT4G20310, AT3G16010, ACR11, AT3G10750, pde191, AT4G15890, AT4G25315, AT2G45530, AT5G58030, FEZ, BZIP25, PSAH2, HK5, RPL3P, RPS15AD, AT3G03020, SBE2.2,
AT1G77480, AT2G45685, AT2G20060, SIGF, AT5G13340, PP2-B1, EXO70B2, AT3G08740, AT5G08139, AT2G31981, MIR158a, AT1G25275, AT5G58980, AT3G58600, AT3G49190, AT2G21690, AT4G23840, FZL, AT1G66900, BGAL14, AT4G27090, MAPKKK17, COBL2, XXT5, AT5G49840,
AT2G07706, AT3G15357, CPK5, AT1G12030, PRMT3, DBP1, NAC3, TOC1, AT5G63010

Family: ERF
Product: Integrase-type DNA-binding superfamily protein
